Organism: Uruburuella suis 125802, genome GCF_022870845.1 (Betaproteobacteria); 8 of 9 orthologous groups of one pathway present.

- UbiC, Chorismate lyase (COG3161; EC 4.1.3.40): LVJ78_RS04090 (WP_165870911.1, 174 aa)
- UbiA, 4-hydroxybenzoate polyprenyltransferase (COG0382; EC 2.5.1.39): LVJ78_RS04095 (WP_132953671.1, 305 aa)
- UbiD, 3-polyprenyl-4-hydroxybenzoate decarboxylase catalytic subunit (COG0043; EC 4.1.1.98): LVJ78_RS04630 (WP_132954636.1, 492 aa)
- UbiX, 3-polyprenyl-4-hydroxybenzoate decarboxylase partner subunit (COG0163; EC 2.5.1.129): LVJ78_RS09085 (WP_132951975.1, 207 aa)
- UbiH, 2-polyprenyl-6-methoxyphenol hydroxylase (COG0654; EC 1.14.13.240): LVJ78_RS02235 (WP_132954462.1, 394 aa), LVJ78_RS08780 (WP_132954914.1, 386 aa), LVJ78_RS08800 (WP_132952078.1, 381 aa)
- AarF, Probable protein kinase of UbiI (COG0661): LVJ78_RS10095 (WP_132952802.1, 551 aa), LVJ78_RS10290 (WP_132952872.1, 503 aa)
- UbiG, 2-polyprenyl-6-hydroxyphenol methylase (COG2227; EC 2.1.1.222): LVJ78_RS10370 (WP_132952900.1, 198 aa), LVJ78_RS11935 (WP_132954415.1, 243 aa)
- COQ7, Demethoxyubiquinone hydroxylase (COG2941; EC 1.14.99.60): LVJ78_RS05895 (WP_132954661.1, 206 aa)
Not found in this genome: COQ4 (COG5031)

Pathway or system: Ubiquinone biosynthesis.
